Organism: Nostocoides japonicum T1-X7. Proteins placed by automatic annotation (unreviewed entries).

Member: thymidylate synthase (EC 2.1.1.45). Genes: thyB (BN12_1260007, A0A077LWP7)
  dUMP + (6R)-5,10-methylene-5,6,7,8-tetrahydrofolate = 7,8-dihydrofolate + dTMP [RHEA:12104]

Pathway: dTTP biosynthesis (pyrimidine metabolism) in Nostocoides japonicum T1-X7.
